MAPK signaling pathway - fly - Anopheles coluzzii
KEGG pathway acoz04013
Organism: Anopheles coluzzii (Eukaryotes > Animals > Insects > Diptera)
Derived from the reference map by orthology, which does not show that the pathway is active here.
Only part of this genome's gene assignments is listed here.
Class: Environmental Information Processing > Signal transduction

The mitogen-activated protein kinase (MAPK) signaling cascades that are highly conserved from yeast to mammals use protein phosphorylation to convey signals intracellularly, and play a crucial role in mitosis, apoptosis, motility and metabolism. In fruit fly, three major classes of MAPK pathways have been distinguished with little or no redundancy, including extracellular signal-regulated kinase (ERK) / Rolled, c-Jun N-terminal kinase (JNK) / Bsk, and p38 kinase. Signals from growth factors or mitogens are dominantly transduced by the ERK pathway, whereas the JNK and p38 pathways are activated mostly by environmental stresses. The MAPK signaling cascades are typically linked to regulation of gene expression, because transcription factors are often the targets of regulatory phosphorylation events.

## Interactions and regulation (reference wiring, genes placed by orthology)
- 120957367 [FS1M3] activates 120953252 [TRK].
- 120953252 [TRK] activates tor.
- tor activates Shc, dos and csw.
- Shc activates Sos.
- Sos activates Ras85D.
- Ras85D activates 120950415 [BRAF].
- 120950415 [BRAF] binds 14-3-3zeta.
- 120950415 [BRAF] phosphorylates Dsor1.
- Dsor1 phosphorylates rl.
- rl inhibits cic and aop by phosphorylation.
- rl phosphorylates pnt.
- pnt induces expression of 120948726 [PROX1] and 120958528 [PHYL].
- 120958528 [PHYL] binds sina and ttk/120953333 [TTK].
- ttk/120953333 [TTK] represses expression of 120952184 [LZ].
- 120952184 [LZ] induces expression of 120948726 [PROX1].
- sina binds ebi.
- sina activates eff.
- eff inhibits ttk/120953333 [TTK] by ubiquitination.
- cic represses expression of tll and hkb.
- aop represses expression of 120948726 [PROX1], 120952184 [LZ] and 120958528 [PHYL].
- csw activates drk and dos.
- drk activates dos and Sos.
- fs(1)N activates 120953252 [TRK].
- tsl activates 120953252 [TRK].
- vn activates Egfr.
- Egfr activates Shc and dos.
- 120947521 [SPI] activates Egfr.
- 120957507 [KEK1] inhibits Egfr.
- vap inhibits Ras85D.
- 120955961 [KRN] activates Egfr.
- boss inhibits sev.
- sev activates drk, dos and csw.
- RasGAP1 inhibits Ras85D.
- mts dephosphorylates ksr and 120950415 [BRAF].
- ksr binds 14-3-3zeta.
- cnk activates 120950415 [BRAF].
- cnk binds ave.
- PTP-ER inhibits rl by dephosphorylation.
- msk activates rl.
- edl inhibits pnt and aop.
- emb/120957274 [XPO1] inhibits aop.
- Src64B phosphorylates 120949482 [DOK2].
- 120949482 [DOK2] activates Shark.
- Shark acts indirectly on msn.
- msn phosphorylates 120951928 [MAP3K9] and Tak1.
- msn binds Traf6.
- Traf6 binds Tak1.
- Tak1 phosphorylates 120950206 [MAP2K7] and 120948933 [MAP2K4].
- 120948933 [MAP2K4] phosphorylates bsk.
- bsk phosphorylates Jra.
- bsk inhibits aop by phosphorylation.
- aop represses expression of chic and 120953835 [DUSP10].
- 120953835 [DUSP10] inhibits bsk by dephosphorylation.
- Jra binds kay.
- 120950206 [MAP2K7] phosphorylates bsk.
- 120951928 [MAP3K9] phosphorylates 120950206 [MAP2K7].
- Btk29A phosphorylates 120949482 [DOK2].
- peb inhibits the complex of Jra + kay.
- The complex of Jra + kay induces expression of chic and 120953835 [DUSP10].
- raw inhibits the complex of Jra + kay.
- egr activates wgn.
- wgn activates Traf6.
- Mtl group (Mtl, Rac1, RhoL, 120947632 [RAC1]) activates msn and 120951928 [MAP3K9].
- alph inhibits 120951928 [MAP3K9] and Tak1 by dephosphorylation.
- Cka binds bsk, 120950206 [MAP2K7], Jra and kay.
- CYLD activates Traf6.
- Tab2 binds Traf6 and Tak1.
- Mekk1 phosphorylates lic.
- lic phosphorylates 120955183 [P38].
- 120955183 [P38] phosphorylates Atf-2 and Mef2.
- 120955183 [P38] indirectly induces expression of bi.
- Atf-2 induces expression of Duox.
- Mef2 induces expression of Sod2.
- Ask1 phosphorylates lic.
- Tak1 phosphorylates lic.
- 120951928 [MAP3K9] phosphorylates lic.
- tkv acts indirectly on 120955183 [P38].

## Genes
- pnt (120952665): ETS-like protein pointed isoform X1 [K02678]
- Sos (120960238): son of sevenless [K03099]
- Traf6 (120961031): TNF receptor-associated factor 6 [K03175; EC 2.3.2.27]
- aop (120955097): ets DNA-binding protein pokkuri isoform X1 [K03211]
- vap (120949044): Ras GTPase-activating protein 1 [K04352]
- Egfr (120959256): epidermal growth factor receptor [K04361; EC 2.7.10.1]
- drk (120955710): growth factor receptor-bound protein 2 [K04364]
- 120950415: B-Raf proto-oncogene serine/threonine-protein kinase [K04365; EC 2.7.11.1]
- Dsor1 (120947396): mitogen-activated protein kinase kinase 1 [K04368; EC 2.7.12.2]
- rl (120957306): mitogen-activated protein kinase 1/3 [K04371; EC 2.7.11.24]
- mts (120960053): serine/threonine-protein phosphatase 2A catalytic subunit [K04382; EC 3.1.3.16]
- 120947632: ras-like GTP-binding protein RhoL [K04392]
- Mtl (120947861): ras-related C3 botulinum toxin substrate 1 [K04392]
- Rac1 (120948711): ras-related protein Rac1 [K04392]
- RhoL (120953928): ras-like GTP-binding protein RhoL [K04392]
- Tab2 (120960211): TAK1-binding protein 2 [K04404]
- 120951928: mitogen-activated protein kinase kinase kinase 9 [K04417; EC 2.7.11.25]
- Ask1 (120958527): mitogen-activated protein kinase kinase kinase 5 [K04426; EC 2.7.11.25]
- Tak1 (120951365): mitogen-activated protein kinase kinase kinase 7 [K04427; EC 2.7.11.25]
- Mekk1 (120947359): mitogen-activated protein kinase kinase kinase 4 [K04428; EC 2.7.11.25]
- 120948933: mitogen-activated protein kinase kinase 4 [K04430; EC 2.7.12.2]
- 120950206: mitogen-activated protein kinase kinase 7 [K04431; EC 2.7.12.2]
- lic (120961524): mitogen-activated protein kinase kinase 3 [K04432; EC 2.7.12.2]
- bsk (120954773): stress-activated protein kinase JNK isoform X1 [K04440; EC 2.7.11.24]
- 120955183: p38 MAP kinase [K04441; EC 2.7.11.24]
- Jra (120953126): transcription factor AP-1 [K04448]
- Atf-2 (120957666): cyclic AMP-dependent transcription factor ATF-2 [K04450]
- alph (120956035): protein phosphatase 1B [K04461; EC 3.1.3.16]
- sina (120953547): E3 ubiquitin-protein ligase SIAH1 [K04506; EC 2.3.2.27]
- ebi (120957646): transducin (beta)-like 1 [K04508]
- Sod2 (120956765): superoxide dismutase [Mn], mitochondrial [K04564; EC 1.15.1.1]
- boss (120952008): bride of sevenless protein [K04623]
- sev (120952149): proto-oncogene tyrosine-protein kinase ROS [K05088; EC 2.7.10.1]
- Src64B (120947475): tyrosine-protein kinase Src [K05704; EC 2.7.10.2]
- chic (120957516): profilin [K05759]
- Shc (120955156): SHC-transforming protein 1 [K06279]
- eff (120951624): ubiquitin-conjugating enzyme E2 D [K06689; EC 2.3.2.23]
- csw (120950021): tyrosine-protein phosphatase non-receptor type 11 [K07293; EC 3.1.3.48]
- Btk29A (120958406): tyrosine-protein kinase Tec [K07364; EC 2.7.10.2]
- Ras85D (120952693): GTPase HRas [K07827]
- tll (120952026): protein tailless [K08545]
- CYLD (120955863): ubiquitin carboxyl-terminal hydrolase CYLD-like isoform X1 [K08601; EC 3.4.19.12]
- msn (120953541): TRAF2 and NCK interacting kinase [K08840; EC 2.7.11.1]
- kay (120956685): transcription factor kayak isoform X1 [K09031]
- 120953333: protein tramtrack, alpha isoform-like [K09237]
- ttk (120961681): protein tramtrack, beta isoform [K09237]
- Mef2 (120952937): myocyte-specific enhancer factor 2 isoform X1 [K09260]
- bi (120956523): optomotor-blind protein-like isoform X1 [K10176]
- tsl (120951769): torso-like protein [K12377]
- tor (120950505): tyrosine-protein kinase receptor torso [K12378; EC 2.7.10.1]
- hkb (120950869): early growth response protein 1-A [K12379]
- RasGAP1 (120953946): Ras GTPase-activating protein 3 [K12380]
- Duox (120957353): dual oxidase [K13411; EC 1.6.3.1, 1.11.1.-]
- tkv (120958566): bone morphogenetic protein receptor type-1B isoform X1 [K13578; EC 2.7.11.30]
- emb (120957265): exportin-1 [K14290]
- 120957274: exportin-1-like [K14290]
- 14-3-3zeta (120953101): 14-3-3 protein beta/theta/zeta [K16197]
- egr (120949835): eiger [K16678]
- wgn (120953283): wengen [K16679]
- vn (120961490): protein vein [K16690]
- 120955961: keren [K16691]
- Shark (120955225): tyrosine-protein kinase shark [K17512; EC 2.7.10.2]
- cnk (120959577): connector enhancer of kinase suppressor of Ras 2 [K17536]
- Cka (120959772): striatin 1/3/4 [K17608]
- ksr (120949730): kinase suppressor of Ras 2 [K18529; EC 2.7.11.1]
- peb (120957591): uncharacterized protein LOC120957591 isoform X1 [K20210]
- 120948726: homeobox protein prospero-like isoform X1 [K20211]
- 120952184: protein lozenge-like isoform X1 [K20214]
- 120953835: dual specificity protein phosphatase 10 [K20216; EC 3.1.3.16, 3.1.3.48]
- PTP-ER (120947627): tyrosine-protein phosphatase ERK [K20220; EC 3.1.3.48]
- msk (120950572): importin-7 [K20223]
- cic (120950590): protein capicua homolog isoform X1 [K20225]
- 120953252: protein trunk [K20226]
- 120957367: female sterile (1) M3, polehole [K20227]
- fs(1)N (120952176): female sterile (1) Nasrat [K20228]
- 120947521: protein spitz [K20229]
- 120957507: kekkon-1 [K20230]
- dos (120947540): protein daughter of sevenless [K20231]
- edl (120951272): ETS-domain lacking [K20232]
- 120958528: phyllopod [K20233]
- 120949482: docking protein 2 [K20234]
- raw (120961110): raw [K20235]
- ave (120959239): sterile alpha motif domain-containing protein 10/12 [K28209]
